Beta-catenin independent WNT signaling

Organism: Mus musculus
Source: Reactome R-MMU-3858494; GO: non-canonical Wnt signaling pathway (GO:0035567)

Inferred computationally, by protein orthology, from the curated human pathway; names of forms and residue numbers follow that pathway's proteins.

Part of: Signaling by WNT
Sub-pathways:
- Ca2+ pathway
- PCP/CE pathway

Evidence (PubMed): 22935904, 7739543, 8065359, 21903638, 23256519, 23140633

Members (sub-pathways included) (112): Adrm1, Ap2a1, Ap2a2, Ap2b1, Ap2m1, Ap2s1, Arrb2, Calm1, Camk2a, Clta, Cltb, Cltc, Ctnnb1, Daam1, Dvl1, Dvl2, Dvl3, Fzd1, Fzd2, Fzd3, Fzd4, Fzd5, Fzd6, Fzd7, Fzd8, Gnao1, Gnat2, Gnb1, Gnb2, Gnb3, Gnb4, Gnb5, Gng10, Gng11, Gng12, Gng13, Gng2, Gng3, Gng4, Gng5, Gng7, Gng8, Gngt1, Gngt2, Kras, Lef1, Map3k7, Nfatc1, Nlk, Pard6a, Pde6a, Pde6b, Pde6g, Pfn1, Plcb1, Plcb2, Plcb3, Ppp3ca, Ppp3cb, Ppp3r1, Prickle1, Prkca, Prkcb, Prkcg, Psma1, Psma2, Psma3, Psma4, Psma5, Psma6, Psma7, Psmb1, Psmb2, Psmb3, Psmb4, Psmb5, Psmb6, Psmb7, Psmc1, Psmc2, Psmc3, Psmc4, Psmc5, Psmc6, Psmd1, Psmd11, Psmd12, Psmd13, Psmd14, Psmd2, Psmd3, Psmd6, Psmd7, Psmd8, Rac1, Rac2, Rac3, Rhoa, Ror1, Ror2, Rps27a, Smurf1, Smurf2, Tcf7l2, Uba52, Ubb, Ubc, Wnt1, Wnt11, Wnt4, Wnt5a, Wnt5b